Pathway: RNA polymerase - Brachybacterium faecium
KEGG pathway bfa03020
Organism: Brachybacterium faecium (Prokaryotes > Bacteria > Actinomycetota > Brachybacterium)
Projected from a reference pathway through KEGG orthologs, so not all of it need apply to this organism.
Class: Genetic Information Processing > Transcription

Genes
  Bfae_23930: DNA-directed RNA polymerase subunit beta [K03043; EC 2.7.7.6]
  Bfae_23920: DNA-directed RNA polymerase subunit beta' [K03046; EC 2.7.7.6]
  Bfae_23530: DNA-directed RNA polymerase subunit alpha [K03040; EC 2.7.7.6]
  Bfae_14810: DNA-directed RNA polymerase subunit omega [K03060; EC 2.7.7.6]
